Fatty acid biosynthesis in Kribbella shirazensis

Class: Lipid metabolism. Proteins placed by automatic annotation (unreviewed entries).

Member: beta-ketoacyl-[acyl-carrier-protein] synthase III (EC 2.3.1.180). Genes: fabH (BJY22_001889, A0A7X5V7T5), fabH (BJY22_006522, A0A7X5VGF5)
  malonyl-[ACP] + acetyl-CoA + H(+) = 3-oxobutanoyl-[ACP] + CO2 + CoA [RHEA:12080]
Member: 3-oxoacyl-[acyl-carrier-protein] reductase (EC 1.1.1.100). Genes: BJY22_005791 (A0A7X5VFG0)
  a (3R)-hydroxyacyl-[ACP] + NADP(+) = a 3-oxoacyl-[ACP] + NADPH + H(+) [RHEA:17397]
Member: beta-ketoacyl-[acyl-carrier-protein] synthase I (EC 2.3.1.41); beta-ketoacyl-[acyl-carrier-protein] synthase II (EC 2.3.1.179). Genes: BJY22_006524 (A0A7X5VGK1)
  a fatty acyl-[ACP] + malonyl-[ACP] + H(+) = a 3-oxoacyl-[ACP] + holo-[ACP] + CO2 [RHEA:22836]
  (9Z)-hexadecenoyl-[ACP] + malonyl-[ACP] + H(+) = 3-oxo-(11Z)-octadecenoyl-[ACP] + holo-[ACP] + CO2 [RHEA:55040]
Other members. Genes: acpP (BJY22_006523, A0A7X5VGH1)
